MapMan bin: RNA processing > pre-mRNA splicing > spliceosome-associated non-snRNP MOS4-associated complex (MAC) > associated components > component SYF1/MAC9
Species: Oryza sativa ssp. japonica
Database: MapMan bin assignment (PLAZA 5.0)
Identifier: 16.2.5.2.5
Parent bin: RNA processing > pre-mRNA splicing > spliceosome-associated non-snRNP MOS4-associated complex (MAC) > associated components

Genes assigned to this bin (2):
- LOC4344088 (uncharacterized LOC4344088)
- Os06g0235800
